Organism: Chaetops frenatus. Proteins placed by automatic annotation (unreviewed entries).

Other members. Genes: Pcyt2 (CHAFRE_R13014, A0A7L3EH84), Pisd (CHAFRE_R07490, A0A7L3EVX6)

Pathway: phosphatidylethanolamine biosynthesis (phospholipid metabolism) in Chaetops frenatus.
